9627 (GEMsforTrophicLevels): Fatty acid biosynthesis
Organism: Vulpes vulpes
75 reactions and 23 genes.

reaction | equation | compartment | EC | gene rule | PMID
HMR_0709 | H2O + palmitoyl-CoA → CoA + H+ + palmitate | peroxisome | 3.1.2.2, 3.1.2.22 | ACOT4 or ACOT6 or PPT1 or LOC112930766 or PPT2 or EGFL8 or ACOT7 | 10092594, 6151837
HMR_2172 | dodecanoyl-[ACP] + H2O → [ACP] + H+ + lauric acid | cytosol | 3.1.2.14, 3.1.2.21 | FASN | -
HMR_2150 | [ACP] + acetyl-CoA → acetyl-[ACP] + CoA | cytosol | 2.3.1.85 | FASN | 11750882, 4452359, 6137188, 7567999, 7834997, 8962082
HMR_2151 | [ACP] + malonyl-CoA → CoA + malonyl-[ACP] | cytosol | 2.3.1.85, 2.3.1.39 | MCAT or FASN | 11750882, 12882974, 4452359, 6137188, 7567999, 7834997, 8962082
r1313: 3-Oxoacyl-Acp Synthase, Mitochondrial Polyunsaturated Fatty Acid Biosynthesis | H+ + hexadecanoyl-[ACP] + malonyl-[ACP] → [ACP] + CO2 + 3-Oxostearoyl-ACP | cytosol | 2.3.1.85 | OXSM | 11750882, 4452359, 6137188, 7567999, 7834997, 8962082
r1314: Fatty Acid Synthase Polyunsaturated Fatty Acid Biosynthesis | H+ + NADPH + 3-Oxostearoyl-ACP → NADP+ + 3-Hydroxystearoyl-ACP | cytosol | 2.3.1.85 | FASN | 11750882, 4452359, 6137188, 7567999, 7834997, 8962082
r1315: Fatty Acid Synthase Polyunsaturated Fatty Acid Biosynthesis | 3-Hydroxystearoyl-ACP → H2O + (2E)-Octadecenoyl-ACP | cytosol | 2.3.1.85 | FASN | 7567999
r1316: Fatty Acid Synthase Polyunsaturated Fatty Acid Biosynthesis | H+ + NADPH + (2E)-Octadecenoyl-ACP → NADP+ + Stearoyl-ACP | cytosol | 2.3.1.85 | FASN | 7567999
HMR_2177 | H2O + tetradecanoyl-[ACP] → [ACP] + H+ + myristic acid | cytosol | 3.1.2.14, 2.3.1.85 | FASN | -
HMR_2182 | H2O + hexadecanoyl-[ACP] → [ACP] + H+ + palmitate | cytosol | 3.1.2.14, 2.3.1.85 | FASN | 7567999
FAS180: Fas180 | 3 H+ + malonyl-CoA + 2 NADPH + palmitate → CO2 + CoA + H2O + 2 NADP+ + stearate | cytosol | 2.7.1.91 | - | 22041191
HMR_2248 | H2O + tridecanoyl-[ACP] → [ACP] + H+ + tridecylic acid | cytosol | 3.1.2.14, 2.3.1.85 | FASN | -
HMR_2253 | H2O + pentadecanoyl-[ACP] → [ACP] + H+ + pentadecylic acid | cytosol | 3.1.2.14, 2.3.1.85 | FASN | -
HMR_2258 | H2O + heptadecanoyl-[ACP] → [ACP] + H+ + margaric acid | cytosol | 3.1.2.14, 2.3.1.85 | FASN | -
DESAT18_10: Fatty Acyl Coenzyme A Desaturase (N-C18:2CoA -> N-C18:3CoA) | H+ + linolenoyl-CoA + NADH + O2 → (6Z,9Z,12Z,15Z)-octadecatetraenoyl-CoA + 2 H2O + NAD+ | cytosol | 1.14.19.1 | FADS2 | -
FAEL184: Fatty-Acyl Coenzyme A Elongation (N-C20:4CoA) | (6Z,9Z,12Z,15Z)-octadecatetraenoyl-CoA + 5 H+ + malonyl-CoA + 4 NADPH + O2 → (8Z,11Z,14Z,17Z)-eicosatetraenoyl-CoA + CO2 + CoA + 3 H2O + 4 NADP+ | cytosol | 2.3.1.86 | ELOVL5 or ELOVL2 or ELOVL6 or ELOVL4 | 11138005, 15189125
DESAT20_2: Fatty Acyl Coenzyme A Desaturase (N-C20:4CoA -> N-C20:5CoA) | (8Z,11Z,14Z,17Z)-eicosatetraenoyl-CoA + H+ + NADH + O2 → (5Z,8Z,11Z,14Z,17Z)-eicosapentaenoyl-CoA + 2 H2O + NAD+ | cytosol | 1.14.19.1 | FADS1 | -
FAEL205: Fatty-Acyl Coenzyme A Elongation (N-C20:5CoA) | (5Z,8Z,11Z,14Z,17Z)-eicosapentaenoyl-CoA + 5 H+ + malonyl-CoA + 4 NADPH + O2 → (7Z,10Z,13Z,16Z,19Z)-docosapentaenoyl-CoA + CO2 + CoA + 3 H2O + 4 NADP+ | cytosol | 2.3.1.86 | ELOVL5 or ELOVL2 or ELOVL6 or ELOVL4 | 11138005, 15189125
DESAT18_9: Fatty Acyl Coenzyme A Desaturase (N-C18:2CoA -> N-C18:3CoA) | H+ + linoleoyl-CoA + NADH + O2 → gamma-linolenoyl-CoA + 2 H2O + NAD+ | cytosol | 1.14.99.25 | FADS2 or FADS1 | -
FAEL183: Fatty-Acyl Coenzyme A Elongation (N-C18:3CoA) | gamma-linolenoyl-CoA + 5 H+ + malonyl-CoA + 4 NADPH + O2 → CO2 + CoA + dihomo-gamma-linolenoyl-CoA + 3 H2O + 4 NADP+ | cytosol | 2.3.1.86 | ELOVL5 or ELOVL2 or ELOVL6 or ELOVL4 | 11138005, 15189125
DESAT20_1: Fatty Acyl Coenzyme A Desaturase (N-C20:3CoA -> N-C20:4CoA) | dihomo-gamma-linolenoyl-CoA + H+ + NADH + O2 → arachidonyl-CoA + 2 H2O + NAD+ | cytosol | 1.14.19.1 | FADS1 | -
FAEL204: Fatty-Acyl Coenzyme A Elongation (N-C20:4CoA) | arachidonyl-CoA + 5 H+ + malonyl-CoA + 4 NADPH + O2 → (7Z,10Z,13Z,16Z)-docosatetraenoyl-CoA + CO2 + CoA + 3 H2O + 4 NADP+ | cytosol | 2.3.1.86 | ELOVL5 or ELOVL2 or ELOVL6 or ELOVL4 | 11138005, 15189125
DESAT22_1p: Fatty Acyl Coenzyme A Desaturase (N-C22:4CoA -> N-C22:5CoA) | H+ + NADH + O2 + (7Z,10Z,13Z,16Z)-docosatetraenoyl-CoA → (4Z,7Z,10Z,13Z,16Z)-docosapentaenoyl-CoA + 2 H2O + NAD+ | peroxisome | 1.14.19.1 | - | -
DESAT22_2p: Fatty Acyl Coenzyme A Desaturase (N-C22:5CoA -> N-C22:6CoA) | H+ + NADH + O2 + (7Z,10Z,13Z,16Z,19Z)-docosapentaenoyl-CoA → (4Z,7Z,10Z,13Z,16Z,19Z)-docosahexaenoyl-CoA + 2 H2O + NAD+ | peroxisome | 1.14.19.1 | - | -
FAS80COA_L: Fatty Acyl Coenzyme A Synthase (N-C8:0CoA), Lumped Reaction | acetyl-CoA + 9 H+ + 3 malonyl-CoA + 6 NADPH → 3 CO2 + 3 CoA + 3 H2O + 6 NADP+ + octanoyl-CoA | cytosol | 2.3.1.86 | FASN | 11756679, 15507492, 2669958
FAS100COA: Fatty Acyl Coenzyme A Synthase (N-C10:0CoA) | 3 H+ + malonyl-CoA + 2 NADPH + octanoyl-CoA → CO2 + CoA + decanoyl-CoA + H2O + 2 NADP+ | cytosol | 2.3.1.86 | - | 11756679, 15507492, 2669958
FAS120COA: Fatty-Acyl Coenzyme A Synthase (N-C12:0CoA) | decanoyl-CoA + 3 H+ + malonyl-CoA + 2 NADPH → CO2 + CoA + H2O + lauroyl-CoA + 2 NADP+ | cytosol | 2.3.1.86 | - | 11756679, 15507492
FAS140COA: Fatty-Acyl Coenzyme A Synthase (N-C14:0CoA) | 3 H+ + lauroyl-CoA + malonyl-CoA + 2 NADPH → CO2 + CoA + H2O + myristoyl-CoA + 2 NADP+ | cytosol | 2.3.1.86 | - | 11756679, 15507492, 2669958
FAS160COA: Fatty-Acyl Coenzyme A Synthase (N-C16:0CoA) | 3 H+ + malonyl-CoA + myristoyl-CoA + 2 NADPH → CO2 + CoA + H2O + 2 NADP+ + palmitoyl-CoA | cytosol | 2.3.1.86 | - | 11756679, 15507492, 2669958
DESAT16_2: Palmitoyl Coenzyme A Desaturase (N-C16:0CoA -> N-C16:1CoA) | H+ + NADH + O2 + palmitoyl-CoA → 2 H2O + NAD+ + palmitoleoyl-CoA | cytosol | 1.14.19.1 | SCD | 14967823
RE3241C: RE3241 | H+ + malonyl-CoA + palmitoleoyl-CoA → CO2 + CoA + 3-Oxo-Cis-9-Octadecenoyl Coenzyme A | cytosol | 2.3.1.16 | ELOVL5 or ELOVL2 or ELOVL6 or ELOVL4 | 10970790
RE3242C: RE3242 | H+ + NADPH + 3-Oxo-Cis-9-Octadecenoyl Coenzyme A ⇌ NADP+ + 3(S)-Hydroxy-Cis-9-Octadecenoyl Coenzyme A | cytosol | 2.3.1.16 | - | 10970790
RE3243C: RE3243 | 3(S)-Hydroxy-Cis-9-Octadecenoyl Coenzyme A ⇌ H2O + Trans,Cis-2,9-Octadecadienoyl Coenzyme A | cytosol | 4.2.1.17 | - | 10970790, 11567032, 2114179
RE3244C: RE3244 | H+ + NADPH + Trans,Cis-2,9-Octadecadienoyl Coenzyme A ⇌ NADP+ + oleoyl-CoA | cytosol | 5.1.99.4 | - | 10970790
DESAT18_6: Fatty Acyl Coenzyme A Desaturase (N-C18:1CoA -> N-C18:2CoA) | H+ + NADH + O2 + oleoyl-CoA → (6Z,9Z)-octadecadienoyl-CoA + 2 H2O + NAD+ | cytosol | 1.14.99.25 | FADS2 | -
FAS180COA: Fatty-Acyl Coenzyme A Synthase (N-C18:0CoA) | 3 H+ + malonyl-CoA + 2 NADPH + palmitoyl-CoA → CO2 + CoA + H2O + 2 NADP+ + stearoyl-CoA | cytosol | 2.3.1.86 | - | 11756679, 15507492, 2669958
DESAT18_3: Stearoyl Coenzyme A Desaturase (N-C18:0CoA -> N-C18:1CoA) | H+ + NADH + O2 + stearoyl-CoA → 2 H2O + NAD+ + oleoyl-CoA | cytosol | 1.14.19.1 | SCD | 14967823
DESAT18_4: Stearoyl Coenzyme A Desaturase (N-C18:0CoA -> N-C18:1CoA) | H+ + NADH + O2 + stearoyl-CoA → 2 H2O + NAD+ + 11-Octadecenoyl Coenzyme A | cytosol | 1.14.19.1 | SCD | 14967823
DESAT18_7: Fatty Acyl Coenzyme A Desaturase (N-C18:1CoA -> N-C18:2CoA) | H+ + NADH + O2 + 11-Octadecenoyl Coenzyme A → (6Z,9Z)-octadecadienoyl-CoA + 2 H2O + NAD+ | cytosol | 1.14.19.1 | FADS2 | -
DESAT18_5: Stearoyl Coenzyme A Desaturase (N-C18:0CoA -> N-C18:1CoA) | H+ + NADH + O2 + stearoyl-CoA → (2E)-octadecenoyl-CoA + 2 H2O + NAD+ | cytosol | 1.14.19.1 | SCD | 14967823
DESAT18_8: Fatty Acyl Coenzyme A Desaturase (N-C18:1CoA -> N-C18:2CoA) | (2E)-octadecenoyl-CoA + H+ + NADH + O2 → (6Z,9Z)-octadecadienoyl-CoA + 2 H2O + NAD+ | cytosol | 1.14.99.25 | FADS2 | -
DESAT14_9: Desaturation of Myristic Acid to 9-Tetradecenoic Acid | H+ + myristoyl-CoA + NADH + O2 → 2 H2O + NAD+ + Tetradecenoyl Coenzyme A (N-C14:1) | cytosol | 1.14.19.1 | FADS2 | -
KAS8: B-Ketoacyl Synthetase (Palmitate, N-C16:0) | acetyl-CoA + 20 H+ + 7 malonyl-CoA + 14 NADPH → 7 CO2 + 8 CoA + 6 H2O + 14 NADP+ + palmitate | cytosol | 2.3.1.85 | - | 11756679, 15507492, 2669958
r0701: (3R)-3-Hydroxytetradecanoyl-[Acyl-Carrier-Protein]:NADP+ Oxidoreductase Fatty Acid Biosynthesis | HMA + NADP+ → 3-oxotetradecanoyl-[ACP] + H+ + NADPH | cytosol | 2.3.1.85 | FASN | 11750882, 4452359, 6137188, 7567999, 7834997, 8962082
RE0344M: Palmitoyl Coenzyme A Hydrolase | H2O + stearoyl-CoA ⇌ CoA + H+ + stearate | mitochondria | 3.1.2.2 | ACOT7 | 10092594, 10578051, 16103133, 16940157, 9153233
RE0344X: Palmitoyl Coenzyme A Hydrolase | H2O + stearoyl-CoA ⇌ CoA + H+ + stearate | peroxisome | 3.1.2.2 | ACOT4 or ACOT8 or LOC112930766 | 10092594, 10578051, 16103133, 16940157, 9153233
RE0569E: RE0569 | H+ + malonyl-CoA + eicosanoyl-CoA → CO2 + CoA + 3-oxodocosanoyl-CoA | extracellular | - | LOXL2 | 10479480
RE0572N: RE0572 | H+ + NADPH + (2E)-docosenoyl-CoA ⇌ NADP+ + docosanoyl-CoA | nucleus | 1.3.1.93 | CINP | 10479480
RE0573N: RE0573 | H+ + docosanoyl-CoA + malonyl-CoA → CoA + CO2 + 3-oxotetracosanoyl-CoA | nucleus | 2.3.1.199 | HIRIP3 | 10479480
RE0577M: Palmitoyl Coenzyme A Hydrolase | eicosanoyl-CoA + H2O ⇌ CoA + H+ + eicosanoate | mitochondria | 3.1.2.2 | ACOT7 | 10092594, 10578051, 16103133, 16940157, 9153233
RE0577X: Palmitoyl Coenzyme A Hydrolase | eicosanoyl-CoA + H2O ⇌ CoA + H+ + eicosanoate | peroxisome | 3.1.2.2 | ACOT4 or ACOT8 or LOC112930766 | 10092594, 10578051, 16103133, 16940157, 9153233
RE0578M: Palmitoyl Coenzyme A Hydrolase | docosanoyl-CoA + H2O ⇌ CoA + H+ + behenic acid | mitochondria | 3.1.2.2 | ACOT7 | 10092594, 10578051, 16103133, 16940157, 9153233
RE0578X: Palmitoyl Coenzyme A Hydrolase | docosanoyl-CoA + H2O ⇌ CoA + H+ + behenic acid | peroxisome | 3.1.2.2 | ACOT4 or ACOT8 or LOC112930766 | 10092594, 10578051, 16103133, 16940157, 9153233
RE0579M: Palmitoyl Coenzyme A Hydrolase | H2O + tetracosanoyl-CoA ⇌ CoA + H+ + lignocerate | mitochondria | 3.1.2.2 | ACOT7 | 10092594, 10578051, 16103133, 16940157, 9153233
RE0579X: Palmitoyl Coenzyme A Hydrolase | H2O + tetracosanoyl-CoA ⇌ CoA + H+ + lignocerate | peroxisome | 3.1.2.2 | ACOT4 or ACOT8 or LOC112930766 | 10092594, 10578051, 16103133, 16940157, 9153233
RE0580L: RE0580 | H+ + palmitoyl-CoA + malonyl-CoA → CoA + CO2 + 3-oxooctadecanoyl-CoA | lysosome | 3.1.2.2 | CTSA | 10479480
RE0580R: RE0580 | H+ + malonyl-CoA + palmitoyl-CoA → CO2 + CoA + 3-oxooctadecanoyl-CoA | endoplasmic reticulum | 3.1.2.2 | ELOVL5 or ELOVL2 or ELOVL1 or ELOVL6 | 10479480
RE0581R: RE0581 | H+ + NADPH + 3-oxooctadecanoyl-CoA ⇌ NADP+ + 3-hydroxyoctadecanoyl-CoA | endoplasmic reticulum | 2.7.4.9 | ELOVL1 | 10479480
RE0582N: RE0582 | 3-hydroxyoctadecanoyl-CoA ⇌ H2O + (2E)-octadecenoyl-CoA | nucleus | 2.7.4.9 | HIRIP3 | 10479480
RE3241R: RE3241 | H+ + malonyl-CoA + palmitoleoyl-CoA → CO2 + CoA + 3-Oxo-Cis-9-Octadecenoyl Coenzyme A | endoplasmic reticulum | 2.3.1.16 | ELOVL5 or ELOVL2 or ELOVL1 or ELOVL6 | 10970790
RE3242R: RE3242 | H+ + NADPH + 3-Oxo-Cis-9-Octadecenoyl Coenzyme A ⇌ NADP+ + 3(S)-Hydroxy-Cis-9-Octadecenoyl Coenzyme A | endoplasmic reticulum | 4.2.1.17 | ELOVL1 | 10970790
RE3243R: RE3243 | 3(S)-Hydroxy-Cis-9-Octadecenoyl Coenzyme A ⇌ H2O + Trans,Cis-2,9-Octadecadienoyl Coenzyme A | endoplasmic reticulum | 4.2.1.17 | ELOVL1 | 10970790, 11567032, 2114179
RE3244R: RE3244 | H+ + NADPH + Trans,Cis-2,9-Octadecadienoyl Coenzyme A ⇌ NADP+ + oleoyl-CoA | endoplasmic reticulum | - | ELOVL1 | 10970790
RE3224R: RE3224 | H+ + malonyl-CoA + oleoyl-CoA → CO2 + CoA + 3-oxo-11-cis-eicosenoyl-CoA | endoplasmic reticulum | - | ELOVL5 or ELOVL2 or ELOVL1 or ELOVL6 | 10970790
RE3227R: RE3227 | H+ + NADPH + 3-oxo-11-cis-eicosenoyl-CoA ⇌ NADP+ + 3(S)-hydroxy-11-cis-eicosenoyl-CoA | endoplasmic reticulum | - | ELOVL1 | 10970790
RE3228R: RE3228 | 3(S)-hydroxy-11-cis-eicosenoyl-CoA ⇌ H2O + trans,cis-2,11-eicosadienoyl-CoA | endoplasmic reticulum | - | ELOVL1 | 10970790
RE3229R: RE3229 | H+ + NADPH + trans,cis-2,11-eicosadienoyl-CoA ⇌ (11Z)-eicosenoyl-CoA + NADP+ | endoplasmic reticulum | - | ELOVL1 | 10970790
RE3225R: RE3225 | (11Z)-eicosenoyl-CoA + H+ + malonyl-CoA → CO2 + CoA + 3-oxo-13cis-docosenoyl-CoA | endoplasmic reticulum | - | ELOVL5 or ELOVL2 or ELOVL1 or ELOVL6 | 10970790
RE3230R: RE3230 | H+ + NADPH + 3-oxo-13cis-docosenoyl-CoA ⇌ NADP+ + 3(S)-hydroxy-13-cis-docosenoyl-CoA | endoplasmic reticulum | - | ELOVL1 | 10970790
RE3231R: RE3231 | 3(S)-hydroxy-13-cis-docosenoyl-CoA ⇌ H2O + trans,cis-2,13-docosadienoyl-CoA | endoplasmic reticulum | - | ELOVL1 | 10970790
RE3232R: RE3232 | H+ + NADPH + trans,cis-2,13-docosadienoyl-CoA ⇌ (13Z)-docosenoyl-CoA + NADP+ | endoplasmic reticulum | - | ELOVL1 | 10970790
RE3226R: RE3226 | (13Z)-docosenoyl-CoA + H+ + malonyl-CoA → CO2 + CoA + 3-oxo-cis-15-tetracosaenoyl-CoA | endoplasmic reticulum | - | ELOVL5 or ELOVL2 or ELOVL1 or ELOVL6 | 10970790
RE3234R: RE3234 | H+ + NADPH + 3-oxo-cis-15-tetracosaenoyl-CoA ⇌ NADP+ + 3(S)-hydroxy-cis-15-tetracosaenoyl-CoA | endoplasmic reticulum | 1.1.1.35 | ELOVL1 | 10970790
RE3235R: RE3235 | 3(S)-hydroxy-cis-15-tetracosaenoyl-CoA ⇌ H2O + trans,cis-2,15-tetracosadienoyl-CoA | endoplasmic reticulum | 1.1.1.35 | ELOVL1 | 10970790
RE3236R: RE3236 | H+ + NADPH + trans,cis-2,15-tetracosadienoyl-CoA ⇌ (15Z)-tetracosenoyl-CoA + NADP+ | endoplasmic reticulum | - | ELOVL1 | 10970790